Protein ubiquitination in Tetradesmus obliquus

Class: Protein modification. Proteins placed by automatic annotation (unreviewed entries).

Member: peptidylprolyl isomerase (EC 5.2.1.8). Genes: BQ4739_LOCUS341 (A0A383V4T2), BQ4739_LOCUS17741 (A0A383WIU2)
  [protein]-peptidylproline (omega=180) = [protein]-peptidylproline (omega=0) [RHEA:16237]
Other members. Genes: BQ4739_LOCUS314 (A0A383V2A1), BQ4739_LOCUS316 (A0A383V458), BQ4739_LOCUS663 (A0A383V5M4), BQ4739_LOCUS1733 (A0A383V6I5), BQ4739_LOCUS773 (A0A383V769), BQ4739_LOCUS1675 (A0A383V8P2), BQ4739_LOCUS2959 (A0A383V9V7), BQ4739_LOCUS2906 (A0A383VC19), BQ4739_LOCUS3903 (A0A383VCR2), BQ4739_LOCUS3244 (A0A383VE40), BQ4739_LOCUS3803 (A0A383VE89), BQ4739_LOCUS4176 (A0A383VEJ5), BQ4739_LOCUS6604 (A0A383VKV2), BQ4739_LOCUS6628 (A0A383VMY9), BQ4739_LOCUS7142 (A0A383VPQ8), BQ4739_LOCUS7602 (A0A383VPS3), BQ4739_LOCUS18021 (A0A383VUW3), BQ4739_LOCUS10296 (A0A383VX39), BQ4739_LOCUS9714 (A0A383VX55), BQ4739_LOCUS10491 (A0A383VXR1), BQ4739_LOCUS11005 (A0A383VZG8), BQ4739_LOCUS10609 (A0A383VZW3), BQ4739_LOCUS11731 (A0A383W381), BQ4739_LOCUS11829 (A0A383W3K6), BQ4739_LOCUS11872 (A0A383W3Q4), BQ4739_LOCUS12735 (A0A383W4I4), BQ4739_LOCUS12691 (A0A383W5V3), BQ4739_LOCUS11557 (A0A383W892), BQ4739_LOCUS16832 (A0A383WI64), BQ4739_LOCUS17741 (A0A383WIU7), BQ4739_LOCUS17846 (A0A383WJ89), BQ4739_LOCUS17811 (A0A383WJW6), BQ4739_LOCUS18012 (A0A383WKB6), BQ4739_LOCUS18332 (A0A383WLA4), BQ4739_LOCUS18419 (A0A383WLQ6), BQ4739_LOCUS18909 (A0A383WM91)
